Pathway: Cysteine and methionine metabolism - Reichenbachiella agarivorans
KEGG pathway rek00270
Organism: Reichenbachiella agarivorans (Prokaryotes > Bacteria > Bacteroidota > Reichenbachiella)
Genes are placed on KEGG's reference pathway by orthology. The organism may not use every step.
Class: Metabolism > Amino acid metabolism

Methionine biosynthesis, aspartate => homoserine => methionine (module M00017, partly present)
1) L-Aspartate => 4-Phospho-L-aspartate. ATP + L-Aspartate <=> ADP + 4-Phospho-L-aspartate (R00480, EC 2.7.2.4). Catalysed by aspartate kinase: N6H18_03215; bifunctional aspartokinase / homoserine dehydrogenase 1: thrA (N6H18_08470).
2) 4-Phospho-L-aspartate => L-Aspartate 4-semialdehyde. L-Aspartate 4-semialdehyde + Orthophosphate + NADP+ <=> 4-Phospho-L-aspartate + NADPH + H+ (R02291, EC 1.2.1.11). Catalysed by aspartate-semialdehyde dehydrogenase: N6H18_05305.
3) L-Aspartate 4-semialdehyde <=> L-Homoserine. L-Homoserine + NAD+ <=> L-Aspartate 4-semialdehyde + NADH + H+ (R01773, EC 1.1.1.3). Catalysed by bifunctional aspartokinase / homoserine dehydrogenase 1: thrA. Alternatively: L-Homoserine + NADP+ <=> L-Aspartate 4-semialdehyde + NADPH + H+ (R01775, EC 1.1.1.3). Catalysed by bifunctional aspartokinase / homoserine dehydrogenase 1: thrA.
4) L-Homoserine <=> O-Succinyl-L-homoserine. Succinyl-CoA + L-Homoserine <=> CoA + O-Succinyl-L-homoserine (R01777, EC 2.3.1.46). Catalysed by homoserine O-acetyltransferase/O-succinyltransferase: metX (N6H18_09115).
5) O-Succinyl-L-homoserine => L-Cystathionine. Reaction R03260. No gene is listed for this step.
6) From the product of step 3: L-Homoserine => O-Phospho-L-homoserine. ATP + L-Homoserine <=> ADP + O-Phospho-L-homoserine (R01771, EC 2.7.1.39). Catalysed by homoserine kinase: N6H18_08475.
7) O-Phospho-L-homoserine => L-Cystathionine. Reaction R13363. No gene is listed for this step.
8) L-Cystathionine => L-Homocysteine. L-Cystathionine + H2O <=> L-Homocysteine + Ammonia + Pyruvate (R01286, EC 4.4.1.13). Catalysed by cysteine-S-conjugate beta-lyase: N6H18_06545.
9) L-Homocysteine => L-Methionine. 5-Methyltetrahydrofolate + L-Homocysteine <=> Tetrahydrofolate + L-Methionine (R00946, EC 2.1.1.13). Catalysed by 5-methyltetrahydrofolate--homocysteine methyltransferase: metH (N6H18_16080). Alternatively: 5-Methyltetrahydropteroyltri-L-glutamate + L-Homocysteine <=> Tetrahydropteroyltri-L-glutamate + L-Methionine (R04405, EC 2.1.1.14). Catalysed by 5-methyltetrahydropteroyltriglutamate--homocysteine methyltransferase: metE (N6H18_05195).

Methionine degradation (module M00035, partly present)
1) L-Methionine => S-Adenosyl-L-methionine. Orthophosphate + Diphosphate + S-Adenosyl-L-methionine <=> ATP + L-Methionine + H2O (R00177, EC 2.5.1.6). Catalysed by S-adenosylmethionine synthetase: metK (N6H18_06975).
2) S-Adenosyl-L-methionine => S-Adenosyl-L-homocysteine. Reaction R04858. No gene is listed for this step.
3) S-Adenosyl-L-homocysteine => L-Homocysteine. S-Adenosyl-L-homocysteine + H2O <=> Adenosine + L-Homocysteine (R00192, EC 3.13.2.1). Catalysed by adenosylhomocysteinase: ahcY (N6H18_02890).
4) L-Serine + L-Homocysteine => L-Cystathionine. Reaction R01290. No gene is listed for this step.

Further reactions
  L-Serine <=> O-Acetyl-L-serine. L-Serine + Acetyl-CoA <=> O-Acetyl-L-serine + CoA (R00586, EC 2.3.1.30). Catalysed by serine O-acetyltransferase: N6H18_12480.
  L-Homoserine => O-Acetyl-L-homoserine. Acetyl-CoA + L-Homoserine <=> CoA + O-Acetyl-L-homoserine (R01776, EC 2.3.1.31). Catalysed by homoserine O-acetyltransferase/O-succinyltransferase: metX.
  2-Oxobutanoate <=> (S)-2-Aminobutanoate. (S)-2-Aminobutanoate + 2-Oxoglutarate <=> 2-Oxobutanoate + L-Glutamate (R10991, EC 2.6.1.42). Catalysed by branched-chain amino acid aminotransferase: N6H18_08440, N6H18_10600.
  O-Succinyl-L-homoserine => L-Homocysteine. O-Succinyl-L-homoserine + Hydrogen sulfide <=> L-Homocysteine + Succinate (R01288, EC 2.5.1.-). Catalysed by O-succinylhomoserine sulfhydrylase: N6H18_09110.
  L-Cysteine <=> Pyruvate. L-Cysteine + H2O <=> Hydrogen sulfide + Pyruvate + Ammonia (R00782, EC 4.4.1.13). Catalysed by cysteine-S-conjugate beta-lyase: N6H18_06545.
  3-Sulfino-L-alanine => 3-Sulfinylpyruvate. 3-Sulfino-L-alanine + 2-Oxoglutarate <=> 3-Sulfinylpyruvate + L-Glutamate (R02619, EC 2.6.1.1). Catalysed by aspartate aminotransferase: N6H18_18285.
  Mercaptopyruvate => Pyruvate. Mercaptopyruvate + Thioredoxin <=> Hydrogen sulfide + Pyruvate + Thioredoxin disulfide (R03105, EC 2.8.1.2). Catalysed by thiosulfate/3-mercaptopyruvate sulfurtransferase: N6H18_00745.
  L-Cysteine <=> Mercaptopyruvate. L-Cysteine + 2-Oxoglutarate <=> Mercaptopyruvate + Glutamate (R00896, EC 2.6.1.1). Catalysed by aspartate aminotransferase: N6H18_18285.
  L-Cysteate <=> 3-Sulfopyruvate. L-Cysteate + 2-Oxoglutarate <=> 3-Sulfopyruvate + L-Glutamate (R02433, EC 2.6.1.1). Catalysed by aspartate aminotransferase: N6H18_18285.
  L-Cystine => Thiocysteine. L-Cystine + H2O <=> Pyruvate + Ammonia + Thiocysteine (R02408, EC 4.4.1.13). Catalysed by cysteine-S-conjugate beta-lyase: N6H18_06545.
  L-Serine => Dehydroalanine. L-Serine <=> Dehydroalanine + H2O (R00590, EC 4.3.1.17). Catalysed by L-serine dehydratase: sdaAB (N6H18_16570).
  3-Phosphonooxypyruvate <=> 3-Phospho-D-glycerate. 3-Phospho-D-glycerate + NAD+ <=> 3-Phosphonooxypyruvate + NADH + H+ (R01513, EC 1.1.1.95). Catalysed by D-3-phosphoglycerate dehydrogenase / 2-oxoglutarate reductase: serA (N6H18_15270), N6H18_16460.
  O-Acetyl-L-serine => S-Sulfo-L-cysteine. O-Acetyl-L-serine + Thiosulfate <=> S-Sulfo-L-cysteine + Acetate (R03132, EC 2.5.1.144). Catalysed by S-sulfo-L-cysteine synthase (O-acetyl-L-serine-dependent): cysM (N6H18_12475), N6H18_12775.
  L-Methionine S-oxide => L-Methionine. L-Methionine + Thioredoxin disulfide + H2O <=> L-Methionine S-oxide + Thioredoxin (R02025, EC 1.8.4.14). Catalysed by L-methionine (R)-S-oxide reductase: N6H18_04975.
  (2R)-3-Sulfolactate <=> 3-Sulfopyruvate. (2R)-3-Sulfolactate + NAD+ <=> 3-Sulfopyruvate + NADH + H+ (R07136, EC 1.1.1.37). Catalysed by malate dehydrogenase: mdh (N6H18_09725).
